Nucleotides and nucleic acids in Chloroflexus aurantiacus J 10 fl
Subsystem of EMBL GEMs Chloroflexus aurantiacus J 10 fl, a genome-scale metabolic model of Chloroflexus aurantiacus J 10 fl. It holds 5 reactions and 2 genes.
The model file names no subsystems; reactions are grouped by the subsystem or pathway that their identifiers have in BiGG, VMH, KEGG or MetaCyc, so a group may be only a fragment of its pathway.

reaction | equation | compartment | EC | gene rule | PMID
3NUCLE1: 3  nucleotidase  3  AMP | H2O + 3'-AMP -> Adenosine + Phosphate | cytosol | 3.1.3.6 | YP_001636838.1 | -
3NUCLE2: 3  nucleotidase  3  UMP | H2O + 3'-UMP -> Phosphate + Uridine | cytosol | 3.1.3.6 | YP_001636838.1 | -
3NUCLE3: 3  nucleotidase  3  cMP | H2O + 3'-cmp -> Cytidine + Phosphate | cytosol | 3.1.3.6 | YP_001636838.1 | -
3NUCLE4: 3  nucleotidase  guanosine 3  phosphate | H2O + 3'-GMP -> Guanosine + Phosphate | cytosol | 3.1.3.6 | YP_001636838.1 | -
PRAIS_1: Phosphoribosylaminoimidazole synthetase | ATP + 2-(Formamido)-N1-(5-phospho-D-ribosyl)acetamidine -> ADP + 5-amino-1-(5-phospho-D-ribosyl)imidazole + H+ + Phosphate | cytosol | 6.3.3.1 | YP_001634879.1 | -

Genes: YP_001636838.1, YP_001634879.1